Oxidoreductases: acting on the CH-CH group of donors (EC 1.3) in the metabolic network rhea_CORGL of Corynebacterium glutamicum (strain ATCC 13032 / DSM 20300 / JCM 1318 / BCRC 11384 / CCUG 27702 / LMG 3730 / NBRC 12168 / NCIMB 10025 / NRRL B-2784 / 534)

- UDP-N-acetylmuramate dehydrogenase: UDP-N-acetyl-alpha-D-muramate + NADP(+) <=> NADPH + H(+) + UDP-N-acetyl-3-O-(1-carboxyvinyl)-alpha-D-glucosamine [generic compartment 1]. Genes: murB or Cgl0397. EC 1.3.1.98
- dihydroorotate dehydrogenase (quinone): (S)-dihydroorotate + a quinone <=> orotate + a quinol [generic compartment 1]. Genes: CGL_RS07605. EC 1.3.5.2
